Pathway: Fatty acid biosynthesis - Paludihabitans sp. MB14-C6
KEGG pathway palm00061
Organism: Paludihabitans sp. MB14-C6 (Prokaryotes > Bacteria > Clostridia > Paludihabitans)
The steps and any description are KEGG's general ones. This genome's genes are matched to them by orthology.
Class: Metabolism > Lipid metabolism

## Fatty acid biosynthesis, elongation (module M00083, complete in this genome)
(1) Acetyl-[acyl-carrier protein] + Malonyl-[acyl-carrier protein] => Acetoacetyl-[acp]. Acetyl-[acyl-carrier protein] + Malonyl-[acyl-carrier protein] <=> Acetoacetyl-[acp] + CO2 + Acyl-carrier protein (R04355, EC 2.3.1.179). Catalysed by 3-oxoacyl-[acyl-carrier-protein] synthase II: fabF (RBG61_07615).
(2) Acetoacetyl-[acp] <=> (3R)-3-Hydroxybutanoyl-[acyl-carrier protein]. (3R)-3-Hydroxybutanoyl-[acyl-carrier protein] + NADP+ <=> Acetoacetyl-[acp] + NADPH + H+ (R04533, EC 1.1.1.100). Catalysed by 3-oxoacyl-[acyl-carrier protein] reductase: fabG (RBG61_06910), fabG (RBG61_07610).
(3) (3R)-3-Hydroxybutanoyl-[acyl-carrier protein] <=> But-2-enoyl-[acyl-carrier protein]. (3R)-3-Hydroxybutanoyl-[acyl-carrier protein] <=> But-2-enoyl-[acyl-carrier protein] + H2O (R04428, EC 4.2.1.59). Catalysed by 3-hydroxyacyl-[acyl-carrier-protein] dehydratase: fabZ (RBG61_07625).
(4) But-2-enoyl-[acyl-carrier protein] <=> Butyryl-[acp]. Butyryl-[acp] + NAD+ <=> But-2-enoyl-[acyl-carrier protein] + NADH + H+ (R04429, EC 1.3.1.9). Catalysed by enoyl-[acyl-carrier protein] reductase / trans-2-enoyl-CoA reductase (NAD+): RBG61_10445.
(5) Butyryl-[acp] + Malonyl-[acyl-carrier protein] => 3-Oxohexanoyl-[acp]. Butyryl-[acp] + Malonyl-[acyl-carrier protein] <=> 3-Oxohexanoyl-[acp] + CO2 + Acyl-carrier protein (R04952, EC 2.3.1.179). Catalysed by 3-oxoacyl-[acyl-carrier-protein] synthase II: fabF.
(6) 3-Oxohexanoyl-[acp] <=> (3R)-3-Hydroxyhexanoyl-[acyl-carrier protein]. (3R)-3-Hydroxyhexanoyl-[acyl-carrier protein] + NADP+ <=> 3-Oxohexanoyl-[acp] + NADPH + H+ (R04953, EC 1.1.1.100). Catalysed by 3-oxoacyl-[acyl-carrier protein] reductase: fabG.
(7) (3R)-3-Hydroxyhexanoyl-[acyl-carrier protein] <=> trans-Hex-2-enoyl-[acp]. (3R)-3-Hydroxyhexanoyl-[acyl-carrier protein] <=> trans-Hex-2-enoyl-[acp] + H2O (R04954, EC 4.2.1.59). Catalysed by 3-hydroxyacyl-[acyl-carrier-protein] dehydratase: fabZ.
(8) trans-Hex-2-enoyl-[acp] <=> Hexanoyl-[acp]. Hexanoyl-[acp] + NAD+ <=> trans-Hex-2-enoyl-[acp] + NADH + H+ (R04955, EC 1.3.1.9). Catalysed by enoyl-[acyl-carrier protein] reductase / trans-2-enoyl-CoA reductase (NAD+): RBG61_10445.
(9) Hexanoyl-[acp] + Malonyl-[acyl-carrier protein] => 3-Oxooctanoyl-[acp]. Hexanoyl-[acp] + Malonyl-[acyl-carrier protein] <=> 3-Oxooctanoyl-[acp] + CO2 + Acyl-carrier protein (R04957, EC 2.3.1.179). Catalysed by 3-oxoacyl-[acyl-carrier-protein] synthase II: fabF.
(10) 3-Oxooctanoyl-[acp] <=> (3R)-3-Hydroxyoctanoyl-[acyl-carrier protein]. (3R)-3-Hydroxyoctanoyl-[acyl-carrier protein] + NADP+ <=> 3-Oxooctanoyl-[acp] + NADPH + H+ (R04536, EC 1.1.1.100). Catalysed by 3-oxoacyl-[acyl-carrier protein] reductase: fabG.
(11) (3R)-3-Hydroxyoctanoyl-[acyl-carrier protein] <=> trans-Oct-2-enoyl-[acp]. (3R)-3-Hydroxyoctanoyl-[acyl-carrier protein] <=> trans-Oct-2-enoyl-[acp] + H2O (R04537, EC 4.2.1.59). Catalysed by 3-hydroxyacyl-[acyl-carrier-protein] dehydratase: fabZ.
(12) trans-Oct-2-enoyl-[acp] <=> Octanoyl-[acp]. Octanoyl-[acp] + NAD+ <=> trans-Oct-2-enoyl-[acp] + NADH + H+ (R04958, EC 1.3.1.9). Catalysed by enoyl-[acyl-carrier protein] reductase / trans-2-enoyl-CoA reductase (NAD+): RBG61_10445.
(13) Octanoyl-[acp] + Malonyl-[acyl-carrier protein] => 3-Oxodecanoyl-[acp]. Octanoyl-[acp] + Malonyl-[acyl-carrier protein] <=> 3-Oxodecanoyl-[acp] + CO2 + Acyl-carrier protein (R04960, EC 2.3.1.179). Catalysed by 3-oxoacyl-[acyl-carrier-protein] synthase II: fabF.
(14) 3-Oxodecanoyl-[acp] <=> (3R)-3-Hydroxydecanoyl-[acyl-carrier protein]. (3R)-3-Hydroxydecanoyl-[acyl-carrier protein] + NADP+ <=> 3-Oxodecanoyl-[acp] + NADPH (R04534, EC 1.1.1.100). Catalysed by 3-oxoacyl-[acyl-carrier protein] reductase: fabG.
(15) (3R)-3-Hydroxydecanoyl-[acyl-carrier protein] <=> trans-Dec-2-enoyl-[acp]. (3R)-3-Hydroxydecanoyl-[acyl-carrier protein] <=> trans-Dec-2-enoyl-[acp] + H2O (R04535, EC 4.2.1.59). Catalysed by 3-hydroxyacyl-[acyl-carrier-protein] dehydratase: fabZ.
(16) trans-Dec-2-enoyl-[acp] <=> Decanoyl-[acp]. Decanoyl-[acp] + NAD+ <=> trans-Dec-2-enoyl-[acp] + NADH + H+ (R04961, EC 1.3.1.9). Catalysed by enoyl-[acyl-carrier protein] reductase / trans-2-enoyl-CoA reductase (NAD+): RBG61_10445.
(17) Decanoyl-[acp] + Malonyl-[acyl-carrier protein] => 3-Oxododecanoyl-[acp]. Decanoyl-[acp] + Malonyl-[acyl-carrier protein] <=> 3-Oxododecanoyl-[acp] + CO2 + Acyl-carrier protein (R04963, EC 2.3.1.179). Catalysed by 3-oxoacyl-[acyl-carrier-protein] synthase II: fabF.
(18) 3-Oxododecanoyl-[acp] <=> (3R)-3-Hydroxydodecanoyl-[acyl-carrier protein]. (3R)-3-Hydroxydodecanoyl-[acyl-carrier protein] + NADP+ <=> 3-Oxododecanoyl-[acp] + NADPH + H+ (R04964, EC 1.1.1.100). Catalysed by 3-oxoacyl-[acyl-carrier protein] reductase: fabG.
(19) (3R)-3-Hydroxydodecanoyl-[acyl-carrier protein] <=> trans-Dodec-2-enoyl-[acp]. (3R)-3-Hydroxydodecanoyl-[acyl-carrier protein] <=> trans-Dodec-2-enoyl-[acp] + H2O (R04965, EC 4.2.1.59). Catalysed by 3-hydroxyacyl-[acyl-carrier-protein] dehydratase: fabZ.
(20) trans-Dodec-2-enoyl-[acp] <=> Dodecanoyl-[acyl-carrier protein]. Dodecanoyl-[acyl-carrier protein] + NAD+ <=> trans-Dodec-2-enoyl-[acp] + NADH + H+ (R04724, EC 1.3.1.9). Catalysed by enoyl-[acyl-carrier protein] reductase / trans-2-enoyl-CoA reductase (NAD+): RBG61_10445.
(21) Dodecanoyl-[acyl-carrier protein] + Malonyl-[acyl-carrier protein] => 3-Oxotetradecanoyl-[acp]. Dodecanoyl-[acyl-carrier protein] + Malonyl-[acyl-carrier protein] <=> 3-Oxotetradecanoyl-[acp] + CO2 + Acyl-carrier protein (R04726, EC 2.3.1.179). Catalysed by 3-oxoacyl-[acyl-carrier-protein] synthase II: fabF.
(22) 3-Oxotetradecanoyl-[acp] <=> (3R)-3-Hydroxytetradecanoyl-[acyl-carrier protein]. (3R)-3-Hydroxytetradecanoyl-[acyl-carrier protein] + NADP+ <=> 3-Oxotetradecanoyl-[acp] + NADPH + H+ (R04566, EC 1.1.1.100). Catalysed by 3-oxoacyl-[acyl-carrier protein] reductase: fabG.
(23) (3R)-3-Hydroxytetradecanoyl-[acyl-carrier protein] <=> trans-Tetradec-2-enoyl-[acp]. (3R)-3-Hydroxytetradecanoyl-[acyl-carrier protein] <=> trans-Tetradec-2-enoyl-[acp] + H2O (R04568, EC 4.2.1.59). Catalysed by 3-hydroxyacyl-[acyl-carrier-protein] dehydratase: fabZ.
(24) trans-Tetradec-2-enoyl-[acp] <=> Tetradecanoyl-[acp]. Tetradecanoyl-[acp] + NAD+ <=> trans-Tetradec-2-enoyl-[acp] + NADH + H+ (R04966, EC 1.3.1.9). Catalysed by enoyl-[acyl-carrier protein] reductase / trans-2-enoyl-CoA reductase (NAD+): RBG61_10445.
(25) Tetradecanoyl-[acp] + Malonyl-[acyl-carrier protein] => 3-Oxohexadecanoyl-[acp]. Tetradecanoyl-[acp] + Malonyl-[acyl-carrier protein] <=> 3-Oxohexadecanoyl-[acp] + CO2 + Acyl-carrier protein (R04968, EC 2.3.1.179). Catalysed by 3-oxoacyl-[acyl-carrier-protein] synthase II: fabF.
(26) 3-Oxohexadecanoyl-[acp] <=> (3R)-3-Hydroxypalmitoyl-[acyl-carrier protein]. (3R)-3-Hydroxypalmitoyl-[acyl-carrier protein] + NADP+ <=> 3-Oxohexadecanoyl-[acp] + NADPH + H+ (R04543, EC 1.1.1.100). Catalysed by 3-oxoacyl-[acyl-carrier protein] reductase: fabG.
(27) (3R)-3-Hydroxypalmitoyl-[acyl-carrier protein] <=> trans-Hexadec-2-enoyl-[acp]. (3R)-3-Hydroxypalmitoyl-[acyl-carrier protein] <=> trans-Hexadec-2-enoyl-[acp] + H2O (R04544, EC 4.2.1.59). Catalysed by 3-hydroxyacyl-[acyl-carrier-protein] dehydratase: fabZ.
(28) trans-Hexadec-2-enoyl-[acp] <=> Hexadecanoyl-[acp]. Hexadecanoyl-[acp] + NAD+ <=> trans-Hexadec-2-enoyl-[acp] + NADH + H+ (R04969, EC 1.3.1.9). Catalysed by enoyl-[acyl-carrier protein] reductase / trans-2-enoyl-CoA reductase (NAD+): RBG61_10445.

## Fatty acid biosynthesis, initiation (module M00082, complete in this genome)
(1) Acetyl-CoA <=> Malonyl-CoA. ATP + Acetyl-CoA + HCO3- <=> ADP + Orthophosphate + Malonyl-CoA (R00742, EC 6.4.1.2). Catalysed by acetyl-CoA carboxylase, biotin carboxylase subunit: RBG61_07630; acetyl-CoA carboxylase carboxyl transferase subunit alpha: RBG61_07640; acetyl-CoA carboxylase carboxyl transferase subunit beta: accD (RBG61_07635); acetyl-CoA carboxylase biotin carboxyl carrier protein: accB (RBG61_07620).
(2) Malonyl-CoA => Malonyl-[acyl-carrier protein]. Malonyl-CoA + Acyl-carrier protein <=> CoA + Malonyl-[acyl-carrier protein] (R01626, EC 2.3.1.39). Catalysed by [acyl-carrier-protein] S-malonyltransferase: fabD (RBG61_07600).
(3) From the substrate of step 1: Acetyl-CoA => Acetyl-[acyl-carrier protein]. Reaction R01624. No gene is listed for this step.
(4) Acetyl-[acyl-carrier protein] + Malonyl-[acyl-carrier protein] => Acetoacetyl-[acp]. Reaction R04355 (fabF), as in step 1 of module M00083.
* Alternative to steps 3-4: Acetyl-CoA + Malonyl-[acyl-carrier protein] => Acetoacetyl-[acp]. Acetyl-CoA + Malonyl-[acyl-carrier protein] <=> Acetoacetyl-[acp] + CoA + CO2 (R10707, EC 2.3.1.180). Catalysed by 3-oxoacyl-[acyl-carrier-protein] synthase III: RBG61_07605.

## Further reactions
* Acyl-[acyl-carrier protein] + Malonyl-[acyl-carrier protein] => 3-Oxoacyl-[acyl-carrier protein]. Acyl-[acyl-carrier protein] + Malonyl-[acyl-carrier protein] <=> 3-Oxoacyl-[acyl-carrier protein] + CO2 + Acyl-carrier protein (R02768, EC 2.3.1.179). Catalysed by 3-oxoacyl-[acyl-carrier-protein] synthase II: fabF.
* 3-Oxoacyl-[acyl-carrier protein] <=> (3R)-3-Hydroxyacyl-[acyl-carrier protein]. (3R)-3-Hydroxyacyl-[acyl-carrier protein] + NADP+ <=> 3-Oxoacyl-[acyl-carrier protein] + NADPH + H+ (R02767, EC 1.1.1.100). Catalysed by 3-oxoacyl-[acyl-carrier protein] reductase: fabG.
* (3R)-3-Hydroxyacyl-[acyl-carrier protein] <=> trans-2,3-Dehydroacyl-[acyl-carrier protein]. (3R)-3-Hydroxyacyl-[acyl-carrier protein] <=> trans-2,3-Dehydroacyl-[acyl-carrier protein] + H2O (R10208, EC 4.2.1.59). Catalysed by 3-hydroxyacyl-[acyl-carrier-protein] dehydratase: fabZ.
* trans-2,3-Dehydroacyl-[acyl-carrier protein] <=> Acyl-[acyl-carrier protein]. Acyl-[acyl-carrier protein] + NAD+ <=> trans-2,3-Dehydroacyl-[acyl-carrier protein] + NADH + H+ (R01403, EC 1.3.1.9). Catalysed by enoyl-[acyl-carrier protein] reductase / trans-2-enoyl-CoA reductase (NAD+): RBG61_10445.
* Hexadecanoyl-[acp] + Malonyl-[acyl-carrier protein] => 3-Oxostearoyl-[acp]. Hexadecanoyl-[acp] + Malonyl-[acyl-carrier protein] <=> 3-Oxostearoyl-[acp] + Acyl-carrier protein + CO2 (R07762, EC 2.3.1.179). Catalysed by 3-oxoacyl-[acyl-carrier-protein] synthase II: fabF.
* 3-Oxostearoyl-[acp] <=> (3R)-3-Hydroxyoctadecanoyl-[acyl-carrier protein]. 3-Oxostearoyl-[acp] + NADPH + H+ <=> (3R)-3-Hydroxyoctadecanoyl-[acyl-carrier protein] + NADP+ (R07763, EC 1.1.1.100). Catalysed by 3-oxoacyl-[acyl-carrier protein] reductase: fabG.
* (3R)-3-Hydroxyoctadecanoyl-[acyl-carrier protein] <=> (2E)-Octadecenoyl-[acp]. (3R)-3-Hydroxyoctadecanoyl-[acyl-carrier protein] <=> (2E)-Octadecenoyl-[acp] + H2O (R07764, EC 2.3.1.-, 4.2.1.-). Catalysed by 3-hydroxyacyl-[acyl-carrier-protein] dehydratase: fabZ.

## Other genes on the map
* acpP (RBG61_07645): acyl carrier protein [K02078]

## Modules complete in this genome
* Fatty acid biosynthesis, initiation (M00082)
* Fatty acid biosynthesis, elongation (M00083)
